MapMan bin: Nucleotide metabolism > deoxynucleotides > salvage pathway > thymidine kinase (TK1)
Species: Spirodela polyrhiza
Database: MapMan bin assignment (MapMan store resource 545)
Identifier: 6.3.2.1
Parent bin: Nucleotide metabolism > deoxynucleotides > salvage pathway

Genes assigned to this bin (1):
- spipo2g0075300
